EMBL GEMs Ktedonobacter racemifer DSM 44963 SOSP1 21: Fatty Acid Metabolism
Organism: Ktedonobacter racemifer DSM 44963 SOSP1 21
3 reactions.
The model file names no subsystems; reactions are grouped by the subsystem or pathway that their identifiers have in BiGG, VMH, KEGG or MetaCyc, so a group may be only a fragment of its pathway.

1. PLIPA1E160, EC 3.1.1.32
   H2O + Phosphatidylethanolamine (dihexadecanoyl, n-C16:0) → 2-Acyl-sn-glycero-3-phosphoethanolamine (n-C16:0) + H+ + Hexadecanoate (n-C16:0)  (cytosol)

2. PLIPA1E180, EC 3.1.1.32
   H2O + Phosphatidylethanolamine (dioctadecanoyl, n-C18:0) → 2-Acyl-sn-glycero-3-phosphoethanolamine (n-C18:0) + H+ + Octadecanoate (n-C18:0)  (cytosol)

3. FAS200
   3 H+ + Malonyl-CoA + 2 NADPH + Octadecanoate (n-C18:0) → CO2 + CoA + H2O + 2 NADP+ + Arachidic acid  (cytosol)